Cholesterol biosynthesis in Columba livia

Class: Steroid biosynthesis. Proteins placed by automatic annotation (unreviewed entries).

Member: Delta(14)-sterol reductase (EC 1.3.1.70). Genes: LBR (A306_00009788, A0A2I0M507)
  4,4-dimethyl-5alpha-cholesta-8,24-dien-3beta-ol + NADP(+) = 4,4-dimethyl-5alpha-cholesta-8,14,24-trien-3beta-ol + NADPH + H(+) [RHEA:18561]
  5alpha-cholest-8,14-dien-3beta-ol + NADPH + H(+) = 5alpha-cholest-8-en-3beta-ol + NADP(+) [RHEA:46456]
  4,4-dimethyl-8,14-cholestadien-3beta-ol + NADPH + H(+) = 4,4-dimethyl-5alpha-cholest-8-en-3beta-ol + NADP(+) [RHEA:46812]
Member: diphosphomevalonate decarboxylase (EC 4.1.1.33). Genes: MVD (A306_00014479, A0A2I0LIU9)
  (R)-5-diphosphomevalonate + ATP = isopentenyl diphosphate + ADP + CO2 + phosphate [RHEA:23732]
Member: 7-dehydrocholesterol reductase (EC 1.3.1.21). Genes: DHCR7 (A306_00004757, A0A2I0MHT4)
  cholesterol + NADP(+) = 7-dehydrocholesterol + NADPH + H(+) [RHEA:23984]
  7-dehydrodesmosterol + NADPH + H(+) = desmosterol + NADP(+) [RHEA:46740]
